Anaplerotic Reactions in Pedobacter steynii DX4
Subsystem of EMBL GEMs Pedobacter steynii DX4, a genome-scale metabolic model of Pedobacter steynii DX4. It holds 5 reactions and 6 genes.
The model file names no subsystems; reactions are grouped by the subsystem or pathway that their identifiers have in BiGG, VMH, KEGG or MetaCyc, so a group may be only a fragment of its pathway.

1. Malic enzyme (NADP) (ME2), EC 1.1.1.40
   L-Malate + NADP+ => CO2 + NADPH + Pyruvate  (cytosol)
   Genes: WP_069378651.1

2. Inorganic diphosphatase (PPA), EC 3.6.1.1
   H2O + Diphosphate => H+ + 2 Phosphate  (cytosol)
   Genes: WP_069378002.1 or WP_069378917.1 or WP_069379993.1

3. Inorganic triphosphatase (PPA2), EC 3.6.1.25
   H2O + Inorganic triphosphate => H+ + Phosphate + Diphosphate  (cytosol)
   Genes: WP_069378917.1 or WP_069379993.1

4. Phosphoenolpyruvate carboxylase (PPC), EC 4.1.1.31
   CO2 + H2O + Phosphoenolpyruvate => H+ + Oxaloacetate + Phosphate  (cytosol)
   Genes: WP_069378344.1

5. Phosphoenolpyruvate carboxykinase (PPCK), EC 4.1.1.49
   ATP + Oxaloacetate => ADP + CO2 + Phosphoenolpyruvate  (cytosol)
   Genes: WP_069378501.1